Tetrahydrofolate biosynthesis in Phytophthora infestans

Class: Cofactor biosynthesis. Proteins placed by automatic annotation (unreviewed entries).

Sub-pathway: 4-aminobenzoate from chorismate
Step 1 of 2: aminodeoxychorismate synthase (EC 2.6.1.85). Genes: GN244_ATG07935 (A0A833SSP3)
  chorismate + L-glutamine = 4-amino-4-deoxychorismate + L-glutamate [RHEA:11672]

Sub-pathway: 7,8-dihydrofolate from 2-amino-4-hydroxy-6-hydroxymethyl-7,8-dihydropteridine diphosphate and 4-aminobenzoate
Step 1 of 2: dihydropteroate synthase (EC 2.5.1.15); 2-amino-4-hydroxy-6-hydroxymethyldihydropteridine diphosphokinase (EC 2.7.6.3). Genes: GN244_ATG14336 (A0A833RUM0)
  (7,8-dihydropterin-6-yl)methyl diphosphate + 4-aminobenzoate = 7,8-dihydropteroate + diphosphate [RHEA:19949]
  6-hydroxymethyl-7,8-dihydropterin + ATP = (7,8-dihydropterin-6-yl)methyl diphosphate + AMP + H(+) [RHEA:11412]

Sub-pathway: 5,6,7,8-tetrahydrofolate from 7,8-dihydrofolate
Step 1 of 1: dihydrofolate reductase (EC 1.5.1.3); thymidylate synthase (EC 2.1.1.45). Genes: GN244_ATG01895 (A0A833WM31)
  (6S)-5,6,7,8-tetrahydrofolate + NADP(+) = 7,8-dihydrofolate + NADPH + H(+) [RHEA:15009]
  dUMP + (6R)-5,10-methylene-5,6,7,8-tetrahydrofolate = 7,8-dihydrofolate + dTMP [RHEA:12104]

Not placed at a step:
Other members. Genes: GN244_ATG15750 (A0A833WNL7)
